Organism: Pseudoselenomonas ruminantium. Proteins placed by automatic annotation (unreviewed entries).

Sub-pathway: 5-phospho-alpha-D-ribose 1-diphosphate from D-ribose 5-phosphate (route I)
Step 1 of 1: ribose-phosphate diphosphokinase (EC 2.7.6.1). Genes: prs (SAMN02910323_1965, A0A1K1PIT8)
  D-ribose 5-phosphate + ATP = 5-phospho-alpha-D-ribose 1-diphosphate + AMP + H(+) [RHEA:15609]

Not placed at a step:
Member: phosphopentomutase (EC 5.4.2.7). Genes: deoB (SAMN02910323_1840, A0A1K1P983)
  alpha-D-ribose 1-phosphate = D-ribose 5-phosphate [RHEA:18793]
  2-deoxy-alpha-D-ribose 1-phosphate = 2-deoxy-D-ribose 5-phosphate [RHEA:27658]

Pathway: 5-phospho-alpha-D-ribose 1-diphosphate biosynthesis (metabolic intermediate biosynthesis) in Pseudoselenomonas ruminantium.
